3-dehydroquinate biosynthesis I

Organism: Medicago truncatula
Source: MtruncatulaCyc table of 20230103 (computationally predicted pathway/genome database)

Identifier: PWY-6164
Pathway class: 3-Dehydroquinate Biosynthesis
Part of: chorismate biosynthesis I
Linked pathways: D-erythrose 4-phosphate -> pentose phosphate pathway (non-oxidative branch) I; 3-dehydroquinate -> chorismate biosynthesis from 3-dehydroquinate; phosphoenolpyruvate -> Glycolysis
Evidence in the reference record: experimental

Summary (from the reference record of this pathway):
Chorismate is an intermediate in the synthesis of three amino acids: L-phenylalanine, L-tyrosine and L-tryptophan. In addition it is a precursor of folic acid, ubiquinone, menaquinone, and enterochelin [PMID 4200844]. Chorismate is synthesized from 3-dehydroquinate, which can be synthesized in different pathways in different organisms. In this pathway, which describes 3-dehydroquinate biosynthesis in bacteria, it is synthesized from the common central metabolism intermediate D-erythrose 4-phosphate in two steps. The pathway describes the first part of the shikimate pathway (see chorismate biosynthesis I), and is found in prokaryotes (mostly bacteria) and several eukaryotes, including ascomycete fungi, apicomplexans, plants and algae [PMID 16963634]. In Escherichia coli, the first reaction in the pathway is catalyzed by three separate enzymes, each of which is subject to feedback inhibition by one of the three amino acids that are synthesized from chorismate - L-phenylalanine, L-tyrosine and L-tryptophan. The enzyme subject to regulation by tryptophan (encoded by aroH) cannot be inhibited more than 60 percent, ensuring that sufficient enzymatic activity is present to permit synthesis of the other four metabolites synthesized from chorismate even in the presence of all three amino acids.

Reaction steps:
1. phosphoenolpyruvate + D-erythrose 4-phosphate + H2O => 3-deoxy-D-arabino-heptulosonate 7-phosphate + phosphate (EC 2.5.1.54; DAHPSYN-RXN)
   enzyme: 3-deoxy-7-phosphoheptulonate synthase, encoded by MtrunA17_Chr2g0279321, MtrunA17_Chr5g0426501
2. 3-deoxy-D-arabino-heptulosonate 7-phosphate => 3-dehydroquinate + phosphate (EC 4.2.3.4; 3-DEHYDROQUINATE-SYNTHASE-RXN)
   enzyme: 3-dehydroquinate synthase, encoded by MtrunA17_Chr5g0405771

Genes (3): MtrunA17_Chr2g0279321, MtrunA17_Chr5g0426501, MtrunA17_Chr5g0405771
